Siroheme biosynthesis in Coleophoma crateriformis

Class: Porphyrin-containing compound metabolism. Proteins placed by automatic annotation (unreviewed entries).

Sub-pathway: sirohydrochlorin from precorrin-2
Step 1 of 1: precorrin-2 dehydrogenase (EC 1.3.1.76). Genes: BP5796_05114 (A0A3D8S2C6)
  precorrin-2 + NAD(+) = sirohydrochlorin + NADH + 2 H(+) [RHEA:15613]
